L-threonine biosynthesis in Leptospirillum ferrodiazotrophum

Class: Amino-acid biosynthesis. Proteins placed by automatic annotation (unreviewed entries).

Sub-pathway: L-threonine from L-aspartate
Step 1 of 5: aspartate kinase (EC 2.7.2.4). Genes: UBAL3_95450112 (C6HZV4)
  L-aspartate + ATP = 4-phospho-L-aspartate + ADP [RHEA:23776]
Step 2 of 5: aspartate-semialdehyde dehydrogenase (EC 1.2.1.11). Genes: asd (UBAL3_94240037, C6HYG1)
  L-aspartate 4-semialdehyde + phosphate + NADP(+) = 4-phospho-L-aspartate + NADPH + H(+) [RHEA:24284]
Step 3 of 5: homoserine dehydrogenase (EC 1.1.1.3). Genes: UBAL3_95450115 (C6HZV7)
  L-homoserine + NADP(+) = L-aspartate 4-semialdehyde + NADPH + H(+) [RHEA:15761]
Step 5 of 5: threonine synthase (EC 4.2.3.1). Genes: UBAL3_95450114 (C6HZV6)
  O-phospho-L-homoserine + H2O = L-threonine + phosphate [RHEA:10840]
